Moraxella catarrhalis CCRI-195ME
================================

Carbohydrate-active enzymes of this genome, by CAZy family (locus or protein name [GenBank protein]).
Taxonomy ID: 480
Lineage: cellular organisms; Bacteria; Pseudomonadati; Pseudomonadota; Gammaproteobacteria; Moraxellales; Moraxellaceae; Moraxella
Glycoside Hydrolases (GH) in 8 proteins; GlycosylTransferases (GT) in 12 proteins; Carbohydrate Esterases (CE) in 1 proteins; Carbohydrate-Binding Modules (CBM) in 4 proteins

GH3 (1): MC195_07065 [ARE66478.1]
GH23 (4): MC195_05180 [ARE66140.1]; MC195_09520 [ARE67004.1]; MC195_00930 [ARE65392.1]; MC195_09415 [ARE66986.1]
GH23+CBM50+CBM50+CBM50+CBM50+CBM50+CBM50 (1): MC195_03490 [ARE65849.1]
GH103 (2): MC195_07395 [ARE66536.1]; MC195_03755 [ARE65900.1]
GT2+GT2 (1): MC195_03100 [ARE65777.1]
GT4 (2): MC195_03200 [ARE65797.1]; MC195_03090 [ARE65775.1]
GT19 (1): MC195_02515 [ARE65679.1]
GT25 (1): MC195_03095 [ARE65776.1]
GT28 (1): MC195_06990 [ARE66464.1]
GT30 (1): MC195_01585 [ARE65510.1]
GT32 (1): MC195_03085 [ARE65774.1]
GT51 (3): MC195_02540 [ARE65683.1]; MC195_05410 [ARE66183.1]; MC195_06235 [ARE66332.1]
GT119 (1): MC195_00570 [ARE65331.1]
CE11 (1): MC195_06275 [ARE66340.1]
CBM50 (3): MC195_01050 [ARE65414.1]; MC195_02995 [ARE65759.1]; MC195_00515 [ARE65320.1]